Organism: Cenchrus purpureus
Source: MapMan bin assignment (PLAZA 5.0)

Component NQO1 (2):
GWHGAORA006086, GWHGAORA049784

Component NQO2 (2):
GWHGAORA003516 GWHGAORA038486

Component NQO3 (4):
GWHGAORA019382, GWHGAORA051235, GWHGAORA051213, GWHGAORA018514

MapMan bin: Cellular respiration > oxidative phosphorylation > NADH dehydrogenase complex > module N (electron input)
Identifier: 2.4.1.1
Parent bin: Cellular respiration > oxidative phosphorylation > NADH dehydrogenase complex
Child terms with annotated genes: Cellular respiration > oxidative phosphorylation > NADH dehydrogenase complex > module N (electron input) > component NQO1 (2); Cellular respiration > oxidative phosphorylation > NADH dehydrogenase complex > module N (electron input) > component NQO2 (2); Cellular respiration > oxidative phosphorylation > NADH dehydrogenase complex > module N (electron input) > component NQO3 (4)
